AGORA2 Desulfovibrio piger ATCC 29098: Vitamin B12 metabolism
Organism: Desulfovibrio piger ATCC 29098
30 reactions and 28 genes.

- ATP + Cobinamide + H+ ⇌ Adenosyl cobinamide + triphosphate(5-) in the cytosol. Cobinamide adenyltransferase (EC 2.5.1.17), encoded by 411464.8.peg.1947. MetaNetX MNXR81868.
- Adenosyl cobinamide + ATP → Adenosyl cobinamide phosphate + ADP + H+ in the cytosol. Adenosyl cobinamide kinase (EC 2.7.1.156), encoded by 411464.8.peg.2299. MetaNetX MNXR81559.
- Adenosyl cobinamide phosphate + GTP + H+ → Adenosine-GDP-cobinamide + Diphosphate in the cytosol. Adenosyl cobinamide phosphate guanyltransferase (EC 2.7.1.156), encoded by 411464.8.2299_35.peg. MetaNetX MNXR356.
- Adenosine-GDP-cobinamide + N1-(alpha-D-ribosyl)-5,6-dimethylbenzimidazole → Adenosylcobalamin + GMP + H+ in the cytosol. Adenosylcobalamin 5-phosphate synthase (EC 3.1.3.73), encoded by 411464.8.2300_37.peg. MetaNetX MNXR81563.
- ATP + Cob(I)alamin + H+ ⇌ Adenosylcobalamin + triphosphate(5-) in the cytosol. cob(I)alamin adenosyltransferase (EC 2.5.1.17), encoded by 411464.8.peg.1947. MetaNetX MNXR81874.
- Adenosyl cobinamide + GTP → Adenosyl cobinamide phosphate + GDP + H+ in the cytosol. Adenosyl cobinamide kinase (GTP) (EC 2.7.1.156), encoded by 411464.8.peg.2299. MetaNetX MNXR85460.
- S-Adenosyl-L-methionine + cobalt-precorrin 3 → S-Adenosyl-L-homocysteine + cobalt-precorrin 4 in the cytosol. precorrin-3B C17-methyltransferase (EC 2.1.1.131), encoded by 411464.8.2327_7.peg. MetaNetX MNXR68567.
- S-Adenosyl-L-methionine + cobalt-precorrin 5 + H2O → Acetaldehyde + S-Adenosyl-L-homocysteine + cobalt-precorrin 6 + H+ in the cytosol. precorrin-5 C1-methyltransferase (EC 2.1.1.-), encoded by 411464.8.peg.163. MetaNetX MNXR68569.
- S-Adenosyl-L-methionine + Cobalt-precorrin-5b → S-Adenosyl-L-homocysteine + cobalt-precorrin 6 in the cytosol. Precorrin-5 C1-methyltransferase, step 2, encoded by 411464.8.163_14.peg. MetaNetX MNXR71638.
- 2 S-Adenosyl-L-methionine + cobalt-dihydro-precorrin 6 → 2 S-Adenosyl-L-homocysteine + CO2 + cobalt-precorrin 8 + H+ in the cytosol. precorrin-6Y C5,15-methyltransferase (decarboxylating) (EC 2.1.1.132), encoded by 411464.8.1820_22_18.peg. MetaNetX MNXR71639.
- cobalt-precorrin 8 ⇌ Cobyrinate in the cytosol. precorrin-8X methylmutase (EC 5.4.1.2), encoded by 411464.8.164_25.peg. MetaNetX MNXR82041.
- 2 ATP + Cobyrinate + 2 L-glutamine + H2O → 2 ADP + Cob(II)yrinate a,c diamide + 2 L-glutamate + H+ + Diphosphate in the cytosol. Cob(II)yrinate a,c-diamide synthase (glutamine-hydrolysing) (EC 6.3.1.-), encoded by 411464.8.1539_27.peg or 411464.8.161_28.peg. MetaNetX MNXR82083.
- 2 Cob(II)yrinate a,c diamide + NADH → 2 Cob(I)yrinate a,c diamide + H+ + NAD+ in the cytosol. cob(II)yrinic acid a,c-diamide reductase (EC 1.16.8.1), encoded by 411464.8.peg.1539 or 411464.8.peg.161. MetaNetX MNXR71302.
- ATP + Cob(I)yrinate a,c diamide + H+ → Adenosyl cobyrinate diamide + triphosphate(5-) in the cytosol. cob(I)yrinic acid a,c-diamide adenosyltransferase (EC 2.5.1.17), encoded by 411464.8.1947_29.peg. MetaNetX MNXR82082.
- Adenosyl cobyrinate diamide + 4 ATP + 4 L-glutamine + 4 H2O → adenosyl-cobyric acid + 4 ADP + 4 L-glutamate + 4 H+ + 4 phosphate in the cytosol. adenosylcobyric acid synthase (glutamine-hydrolysing) (EC 6.3.5.10), encoded by 411464.8.160.peg. MetaNetX MNXR81554.
- adenosyl-cobyric acid + 1-Aminopropan-2-ol + ATP → Adenosyl cobinamide + ADP + H+ + phosphate in the cytosol. adenosylcobinamide-phosphate synthase (EC 6.3.1.10), encoded by 411464.8.2299_35.peg. MetaNetX MNXR81553.
- adenosyl-cobyric acid + D-1-Aminopropan-2-ol O-phosphate + ATP → Adenosyl cobinamide phosphate + ADP + H+ + phosphate in the cytosol. adenosylcobinamide-phosphate synthase (EC 6.3.1.10), encoded by 411464.8.2301_33.peg. MetaNetX MNXR469.
- S-Adenosyl-L-methionine + Precorrin 3B → S-Adenosyl-L-homocysteine + 3 H+ + Precorrin 4 in the cytosol. precorrin-3B C17-methyltransferase (EC 2.1.1.131), encoded by 411464.8.2327_7.peg. MetaNetX MNXR4114.
- S-Adenosyl-L-methionine + Precorrin 4 → S-Adenosyl-L-homocysteine + H+ + Precorrin 5 in the cytosol. precorrin-4 C11-methyltransferase (EC 2.1.1.133), encoded by 411464.8.162.peg or 411464.8.1819.peg. MetaNetX MNXR4113.
- 2 S-Adenosyl-L-methionine + Precorrin 6B → 2 S-Adenosyl-L-homocysteine + CO2 + 2 H+ + Precorrin 8 in the cytosol. precorrin-6Y C5,15-methyltransferase (decarboxylating) (EC 2.1.1.132), encoded by 411464.8.1820_22_18.peg. MetaNetX MNXR82040.
- H+ + Precorrin 8 → Hydrogenobyrinate in the cytosol. precorrin-8X methylmutase (EC 5.4.1.2), encoded by 411464.8.164_25.peg. MetaNetX MNXR83577.
- 2 ATP + 2 L-glutamine + H2O + Hydrogenobyrinate → 2 ADP + 2 L-glutamate + H+ + Hydrogenobyrinate a,c diamide + Diphosphate in the cytosol. Hydrogenobyrinate  <=> Hydrogenobyrinate a,c diamide (EC 6.3.5.9, 6.3.5.11), encoded by 411464.8.1539_27.peg or 411464.8.161_28.peg. MetaNetX MNXR69835.
- ATP + Co2+ + H2O + Hydrogenobyrinate a,c diamide → ADP + Cob(II)yrinate a,c diamide + 3 H+ + phosphate in the cytosol. cobaltochelatase (EC 6.6.1.2), encoded by 411464.8.938_44.peg. MetaNetX MNXR82024.
- N1-(5-Phospho-alpha-D-ribosyl)-5,6-dimethylbenzimidazole + H2O → phosphate + N1-(alpha-D-ribosyl)-5,6-dimethylbenzimidazole in the cytosol. alpha-ribazole 5-phosphate phosphatase (EC 3.1.3.-), encoded by 411464.8.peg.374. MetaNetX MNXR4671.
- 2 S-Adenosyl-L-methionine + Uroporphyrinogen III → 2 S-Adenosyl-L-homocysteine + dihydrosirohydrochlorin + H+ in the cytosol. uroporphyrinogen methyltransferase (EC 2.1.1.107), encoded by 411464.8.peg.1524. MetaNetX MNXR5286.
- S-Adenosyl-L-methionine + dihydrosirohydrochlorin → S-Adenosyl-L-homocysteine + H+ + Precorrin 3 A in the cytosol. precorrin-2 C20-methyltransferase (EC 2.1.1.130), encoded by 411464.8.320.peg. MetaNetX MNXR4115.
- Co2+ + dihydrosirohydrochlorin → cobalt-precorrin 2 + 3 H+ in the cytosol. sirohydrochlorin cobaltochelatase (EC 4.99.1.3), encoded by 411464.8.peg.1938 or 411464.8.peg.2114. MetaNetX MNXR82402.
- dihydrosirohydrochlorin + NAD+ → H+ + NADH + sirohydrochlorin in the cytosol. sirohydrochlorin dehydrogenase (NAD) (EC 1.3.1.76, 2.1.1.107), encoded by 411464.8.1524_2.peg or 411464.8.854_1.peg. MetaNetX MNXR69898.
- Co2+ + sirohydrochlorin → cobalt-precorrin 2 + H+ in the cytosol. sirohydrochlorin cobaltochelatase, irreversible (EC 4.99.1.3), encoded by 411464.8.1938_3.peg or 411464.8.2114_3.peg. MetaNetX MNXR85382.
- Fe2+ + sirohydrochlorin → 3 H+ + Siroheme in the cytosol. sirohydrochlorin ferrochelatase (EC 2.1.1.107, 1.3.1.76, 4.99.1.4), encoded by 411464.8.peg.1938 or 411464.8.peg.2114. MetaNetX MNXR69900.

Genes: 411464.8.2299_35.peg, 411464.8.2301_33.peg, 411464.8.160.peg, 411464.8.peg.2299, 411464.8.2300_37.peg, 411464.8.peg.1947, 411464.8.938_44.peg, 411464.8.2327_7.peg, 411464.8.peg.163, 411464.8.163_14.peg, 411464.8.1820_22_18.peg, 411464.8.164_25.peg, 411464.8.1947_29.peg, 411464.8.peg.1539, 411464.8.peg.161, 411464.8.1539_27.peg, 411464.8.161_28.peg, 411464.8.162.peg, 411464.8.1819.peg, 411464.8.320.peg, 411464.8.peg.374, 411464.8.peg.1938, 411464.8.peg.2114, 411464.8.1938_3.peg, 411464.8.2114_3.peg, 411464.8.1524_2.peg, 411464.8.854_1.peg, 411464.8.peg.1524